# Lipopolysaccharide biosynthesis - Hymenobacter cellulosivorans
KEGG pathway hcf00540
Organism: Hymenobacter cellulosivorans (Prokaryotes > Bacteria > Bacteroidota > Hymenobacter)
Projected from a reference pathway through KEGG orthologs, so not all of it need apply to this organism.
Only part of this genome's gene assignments is listed here.
Class: Metabolism > Glycan biosynthesis and metabolism

Lipopolysaccharide (LPS) is the major component of the outer membrane of Gram-negative bacteria consisting of three domains: a hydrophobic anchor called lipid A, a non-repeating core oligosaccharide (OS) and a repetitive glycan polymer called O-antigen or O-polysaccharide (O-PS). The enzymes for the biosynthesis of lipid A are well conserved among Gram-negative bacterial species. The core OS connecting lipid A with O-antigen is divided into inner and outer parts. Five core types, K-12 and R1-R4, are identified in Escherichia coli, with the common inner part composed of Kdo (ketodeoxyoctulosonic acid) and Hep (heptose) residues and the outer part made of various sugar residues. O-antigen is the most variable part used for serotyping of pathogenic Escherichia coli, where about 170 types are known. All three domains are involved in toxicity, pathogenicity, antimicrobial resistance and other activities.

## KDO2-lipid A biosynthesis, Raetz pathway, LpxL-LpxM type (module M00060, partly present)
1. UDP-N-acetyl-alpha-D-glucosamine => UDP-3-O-(3-hydroxytetradecanoyl)-N-acetylglucosamine. (3R)-3-Hydroxytetradecanoyl-[acyl-carrier protein] + UDP-N-acetyl-alpha-D-glucosamine <=> Acyl-carrier protein + UDP-3-O-(3-hydroxytetradecanoyl)-N-acetylglucosamine (R04567, EC 2.3.1.129). Catalysed by UDP-N-acetylglucosamine acyltransferase: lpxA (MUN80_16745).
2. UDP-3-O-(3-hydroxytetradecanoyl)-N-acetylglucosamine => UDP-3-O-(3-hydroxytetradecanoyl)-D-glucosamine. UDP-3-O-(3-hydroxytetradecanoyl)-N-acetylglucosamine + H2O <=> UDP-3-O-(3-hydroxytetradecanoyl)-D-glucosamine + Acetate (R04587, EC 3.5.1.108). Catalysed by UDP-3-O-[3-hydroxymyristoyl] N-acetylglucosamine deacetylase / 3-hydroxyacyl-[acyl-carrier-protein] dehydratase: MUN80_16750.
3. UDP-3-O-(3-hydroxytetradecanoyl)-D-glucosamine => UDP-2,3-bis(3-hydroxytetradecanoyl)glucosamine. UDP-3-O-(3-hydroxytetradecanoyl)-D-glucosamine + (3R)-3-Hydroxytetradecanoyl-[acyl-carrier protein] <=> UDP-2,3-bis(3-hydroxytetradecanoyl)glucosamine + Acyl-carrier protein (R04550, EC 2.3.1.191). Catalysed by UDP-3-O-[3-hydroxymyristoyl] glucosamine N-acyltransferase: lpxD (MUN80_16755).
4. UDP-2,3-bis(3-hydroxytetradecanoyl)glucosamine => Lipid X. UDP-2,3-bis(3-hydroxytetradecanoyl)glucosamine + H2O <=> UMP + Lipid X (R04549, EC 3.6.1.54). Catalysed by UDP-2,3-diacylglucosamine hydrolase: MUN80_00010.
5. UDP-2,3-bis(3-hydroxytetradecanoyl)glucosamine + Lipid X => Lipid A disaccharide. UDP-2,3-bis(3-hydroxytetradecanoyl)glucosamine + Lipid X <=> UDP + Lipid A disaccharide (R04606, EC 2.4.1.182). Catalysed by lipid-A-disaccharide synthase: lpxB (MUN80_23165).
6. Lipid A disaccharide => 2,3,2'3'-Tetrakis(3-hydroxytetradecanoyl)-D-glucosaminyl-1,6-beta-D-glucosamine 1,4'-bisphosphate. ATP + Lipid A disaccharide <=> ADP + 2,3,2'3'-Tetrakis(3-hydroxytetradecanoyl)-D-glucosaminyl-1,6-beta-D-glucosamine 1,4'-bisphosphate (R04657, EC 2.7.1.130). Catalysed by tetraacyldisaccharide 4'-kinase: lpxK (MUN80_19260).
7. 2,3,2'3'-Tetrakis(3-hydroxytetradecanoyl)-D-glucosaminyl-1,6-beta-D-glucosamine 1,4'-bisphosphate => 3-Deoxy-D-manno-octulosonyl-lipid IV(A). 2,3,2'3'-Tetrakis(3-hydroxytetradecanoyl)-D-glucosaminyl-1,6-beta-D-glucosamine 1,4'-bisphosphate + CMP-3-deoxy-D-manno-octulosonate <=> 3-Deoxy-D-manno-octulosonyl-lipid IV(A) + CMP (R04658, EC 2.4.99.12). Catalysed by 3-deoxy-D-manno-octulosonic-acid transferase: MUN80_16470.
8. 3-Deoxy-D-manno-octulosonyl-lipid IV(A) => KDO2-lipid IVA. 3-Deoxy-D-manno-octulosonyl-lipid IV(A) + CMP-3-deoxy-D-manno-octulosonate <=> KDO2-lipid IVA + CMP (R05074, EC 2.4.99.13). Catalysed by 3-deoxy-D-manno-octulosonic-acid transferase: MUN80_16470.
9. KDO2-lipid IVA => Lauroyl-KDO2-lipid IV(A). Dodecanoyl-[acyl-carrier protein] + KDO2-lipid IVA <=> Lauroyl-KDO2-lipid IV(A) + Acyl-carrier protein (R05146, EC 2.3.1.241). Catalysed by Kdo2-lipid IVA lauroyltransferase/acyltransferase: MUN80_11155.
10. Lauroyl-KDO2-lipid IV(A) => KDO2-lipid A. Reaction R05075.

## Further reactions
  Octadecanoyl-[acyl-carrier protein] + H. pylori KDO2-lipid IVA <=> Stearoyl-KDO2-lipid IVA + Acyl-carrier protein (R12193, EC 2.3.1.-). Catalysed by Kdo2-lipid IVA lauroyltransferase/acyltransferase: MUN80_11155.
  3-Deoxy-D-manno-octulosonyl-lipid IV(A) + CMP-3-deoxy-D-manno-octulosonate <=> Di[3-deoxy-D-manno-octulosonyl]-lipid IV(A) + CMP (R06285, EC 2.4.99.13). Catalysed by 3-deoxy-D-manno-octulosonic-acid transferase: MUN80_16470.

## Other genes on the map
  MUN80_25060: glycosyltransferase family 9 protein [K02843; EC 2.4.99.24]
